Organism: Roseibium marinum. Proteins placed by automatic annotation (unreviewed entries).

Member: enoyl-[acyl-carrier-protein] reductase (NADH) (EC 1.3.1.9). Genes: CLV41_103172 (A0A2S3UWZ6), CLV41_102320 (A0A2S3UYZ5), CLV41_1011279 (A0A2S3V566)
  a 2,3-saturated acyl-[ACP] + NAD(+) = a (2E)-enoyl-[ACP] + NADH + H(+) [RHEA:10240]
Member: beta-ketoacyl-[acyl-carrier-protein] synthase III (EC 2.3.1.180). Genes: fabH (CLV41_111189, A0A2S3UMI7)
  malonyl-[ACP] + acetyl-CoA + H(+) = 3-oxobutanoyl-[ACP] + CO2 + CoA [RHEA:12080]
Member: 3-hydroxyacyl-[acyl-carrier-protein] dehydratase (EC 4.2.1.59); trans-2-decenoyl-[acyl-carrier-protein] isomerase (EC 5.3.3.14). Genes: fabA (CLV41_102322, A0A2S3UYZ3)
  a (3R)-hydroxyacyl-[ACP] = a (2E)-enoyl-[ACP] + H2O [RHEA:13097]
  (3R)-hydroxydecanoyl-[ACP] = (2E)-decenoyl-[ACP] + H2O [RHEA:41860]
  (2E)-decenoyl-[ACP] = (3Z)-decenoyl-[ACP] [RHEA:23568]
Member: 3-oxoacyl-[acyl-carrier-protein] reductase (EC 1.1.1.100). Genes: CLV41_11151 (A0A2S3UM92)
  a (3R)-hydroxyacyl-[ACP] + NADP(+) = a 3-oxoacyl-[ACP] + NADPH + H(+) [RHEA:17397]
Member: beta-ketoacyl-[acyl-carrier-protein] synthase I (EC 2.3.1.41); beta-ketoacyl-[acyl-carrier-protein] synthase II (EC 2.3.1.179). Genes: CLV41_11149 (A0A2S3UMT2), CLV41_103180 (A0A2S3UXT1)
  a fatty acyl-[ACP] + malonyl-[ACP] + H(+) = a 3-oxoacyl-[ACP] + holo-[ACP] + CO2 [RHEA:22836]
  (9Z)-hexadecenoyl-[ACP] + malonyl-[ACP] + H(+) = 3-oxo-(11Z)-octadecenoyl-[ACP] + holo-[ACP] + CO2 [RHEA:55040]
Other members. Genes: acpP (CLV41_11150, A0A2S3UMK0), CLV41_107266 (A0A2S3UR83)

Pathway: fatty acid biosynthesis (lipid metabolism) in Roseibium marinum.
